Fatty acid biosynthesis in Succiniclasticum ruminis

Class: Lipid metabolism. Proteins placed by automatic annotation (unreviewed entries).

Member: beta-ketoacyl-[acyl-carrier-protein] synthase III (EC 2.3.1.180); branched-chain beta-ketoacyl-[acyl-carrier-protein] synthase (EC 2.3.1.300). Genes: fabH (SAMN04487864_11098, A0A1G6MRD0)
  malonyl-[ACP] + acetyl-CoA + H(+) = 3-oxobutanoyl-[ACP] + CO2 + CoA [RHEA:12080]
  2-methylpropanoyl-CoA + malonyl-[ACP] + H(+) = 4-methyl-3-oxopentanoyl-[ACP] + CO2 + CoA [RHEA:42268]
  3-methylbutanoyl-CoA + malonyl-[ACP] + H(+) = 5-methyl-3-oxohexanoyl-[ACP] + CO2 + CoA [RHEA:42272]
  (2S)-2-methylbutanoyl-CoA + malonyl-[ACP] + H(+) = (4S)-4-methyl-3-oxohexanoyl-[ACP] + CO2 + CoA [RHEA:42276]
Member: 3-oxoacyl-[acyl-carrier-protein] reductase (EC 1.1.1.100). Genes: SAMN04487864_11096 (A0A1G6MS28)
  a (3R)-hydroxyacyl-[ACP] + NADP(+) = a 3-oxoacyl-[ACP] + NADPH + H(+) [RHEA:17397]
Member: beta-ketoacyl-[acyl-carrier-protein] synthase I (EC 2.3.1.41); beta-ketoacyl-[acyl-carrier-protein] synthase II (EC 2.3.1.179). Genes: SAMN04487864_11093 (A0A1G6MQU2)
  a fatty acyl-[ACP] + malonyl-[ACP] + H(+) = a 3-oxoacyl-[ACP] + holo-[ACP] + CO2 [RHEA:22836]
  (9Z)-hexadecenoyl-[ACP] + malonyl-[ACP] + H(+) = 3-oxo-(11Z)-octadecenoyl-[ACP] + holo-[ACP] + CO2 [RHEA:55040]
Other members. Genes: acpP (SAMN04487864_11095, A0A1G6MSQ7)
